Organism: Promethearchaeum syntrophicum. Proteins placed by automatic annotation (unreviewed entries).

Other members. Genes: DSAG12_01410 (A0A5B9D8Y9)

Pathway: L-threonine biosynthesis (amino-acid biosynthesis) in Promethearchaeum syntrophicum.
